Spermidine biosynthesis in Lysobacter antibioticus

Class: Amine and polyamine biosynthesis. Proteins placed by automatic annotation (unreviewed entries).

Sub-pathway: spermidine from putrescine
Step 1 of 1: spermidine synthase (EC 2.5.1.16). Genes: speE (LA76x_4642, A0A0S2FGT7)
  S-adenosyl 3-(methylsulfanyl)propylamine + putrescine = S-methyl-5'-thioadenosine + spermidine + H(+) [RHEA:12721]
